Peptidoglycan biosynthesis in Lacticaseibacillus nasuensis JCM 17158

Class: Cell wall biogenesis. Proteins placed by automatic annotation (unreviewed entries).

Member: D-alanine--D-alanine ligase (EC 6.3.2.4). Genes: ddl (FD02_GL001655, A0A0R1JZL5)
  2 D-alanine + ATP = D-alanyl-D-alanine + ADP + phosphate + H(+) [RHEA:11224]
Member: UDP-N-acetylmuramate dehydrogenase (EC 1.3.1.98). Genes: murB (FD02_GL001500, A0A0R1JMK0)
  UDP-N-acetyl-alpha-D-muramate + NADP(+) = UDP-N-acetyl-3-O-(1-carboxyvinyl)-alpha-D-glucosamine + NADPH + H(+) [RHEA:12248]
Member: glutamate racemase (EC 5.1.1.3). Genes: murI (FD02_GL000390, A0A0R1JUD0)
  L-glutamate = D-glutamate [RHEA:12813]
Member: UDP-N-acetylmuramoyl-L-alanine--D-glutamate ligase (EC 6.3.2.9). Genes: murD (FD02_GL001098, A0A0R1JWZ1)
  UDP-N-acetyl-alpha-D-muramoyl-L-alanine + D-glutamate + ATP = UDP-N-acetyl-alpha-D-muramoyl-L-alanyl-D-glutamate + ADP + phosphate + H(+) [RHEA:16429]
Member: UDP-N-acetylglucosamine 1-carboxyvinyltransferase (EC 2.5.1.7). Genes: murA (FD02_GL000489, A0A0R1JH44)
  phosphoenolpyruvate + UDP-N-acetyl-alpha-D-glucosamine = UDP-N-acetyl-3-O-(1-carboxyvinyl)-alpha-D-glucosamine + phosphate [RHEA:18681]
Member: phospho-N-acetylmuramoyl-pentapeptide-transferase (EC 2.7.8.13). Genes: mraY (FD02_GL001097, A0A0R1JQ20)
  UDP-N-acetyl-alpha-D-muramoyl-L-alanyl-gamma-D-glutamyl-L-lysyl-D-alanyl-D-alanine + di-trans,octa-cis-undecaprenyl phosphate = Mur2Ac(oyl-L-Ala-gamma-D-Glu-L-Lys-D-Ala-D-Ala)-di-trans,octa-cis-undecaprenyl diphosphate + UMP [RHEA:21920]
Member: undecaprenyldiphospho-muramoylpentapeptide beta-N-acetylglucosaminyltransferase (EC 2.4.1.227). Genes: murG (FD02_GL001099, A0A0R1JZA8)
  Mur2Ac(oyl-L-Ala-gamma-D-Glu-L-Lys-D-Ala-D-Ala)-di-trans,octa-cis-undecaprenyl diphosphate + UDP-N-acetyl-alpha-D-glucosamine = beta-D-GlcNAc-(1->4)-Mur2Ac(oyl-L-Ala-gamma-D-Glu-L-Lys-D-Ala-D-Ala)-di-trans,octa-cis-undecaprenyl diphosphate + UDP + H(+) [RHEA:23192]
Member: UDP-N-acetylmuramate--L-alanine ligase (EC 6.3.2.8). Genes: murC (FD02_GL000788, A0A0R1K0K7)
  UDP-N-acetyl-alpha-D-muramate + L-alanine + ATP = UDP-N-acetyl-alpha-D-muramoyl-L-alanine + ADP + phosphate + H(+) [RHEA:23372]
Member: UDP-N-acetylmuramoyl-tripeptide--D-alanyl-D-alanine ligase (EC 6.3.2.10). Genes: murF (FD02_GL000485, A0A0R1JPW9)
  D-alanyl-D-alanine + UDP-N-acetyl-alpha-D-muramoyl-L-alanyl-gamma-D-glutamyl-meso-2,6-diaminopimelate + ATP = UDP-N-acetyl-alpha-D-muramoyl-L-alanyl-gamma-D-glutamyl-meso-2,6-diaminopimeloyl-D-alanyl-D-alanine + ADP + phosphate + H(+) [RHEA:28374]
  UDP-N-acetyl-alpha-D-muramoyl-L-alanyl-gamma-D-glutamyl-L-lysine + D-alanyl-D-alanine + ATP = UDP-N-acetyl-alpha-D-muramoyl-L-alanyl-gamma-D-glutamyl-L-lysyl-D-alanyl-D-alanine + ADP + phosphate + H(+) [RHEA:16085]
Member: lipid II isoglutaminyl synthase (glutamine-hydrolyzing) (EC 6.3.5.13); glutaminase (EC 3.5.1.2). Genes: gatD (FD02_GL001861, A0A0R1K423)
  beta-D-GlcNAc-(1->4)-Mur2Ac(oyl-L-Ala-gamma-D-Glu-L-Lys-D-Ala-D-Ala)-di-trans,octa-cis-undecaprenyl diphosphate + L-glutamine + ATP + H2O = beta-D-GlcNAc-(1->4)-Mur2Ac(oyl-L-Ala-D-isoglutaminyl-L-Lys-D-Ala-D-Ala)-di-trans,octa-cis-undecaprenyl diphosphate + L-glutamate + ADP + phosphate + H(+) [RHEA:57928]
  L-glutamine + H2O = L-glutamate + NH4(+) [RHEA:15889]
Member: lipid II isoglutaminyl synthase (glutamine-hydrolyzing) (EC 6.3.5.13). Genes: murT (FD02_GL001986, A0A0R1JKB3)
  beta-D-GlcNAc-(1->4)-Mur2Ac(oyl-L-Ala-gamma-D-Glu-L-Lys-D-Ala-D-Ala)-di-trans,octa-cis-undecaprenyl diphosphate + L-glutamine + ATP + H2O = beta-D-GlcNAc-(1->4)-Mur2Ac(oyl-L-Ala-D-isoglutaminyl-L-Lys-D-Ala-D-Ala)-di-trans,octa-cis-undecaprenyl diphosphate + L-glutamate + ADP + phosphate + H(+) [RHEA:57928]
  beta-D-GlcNAc-(1->4)-Mur2Ac(oyl-L-Ala-gamma-D-O-P-Glu-L-Lys-D-Ala-D-Ala)-di-trans,octa-cis-undecaprenyl diphosphate + NH4(+) = beta-D-GlcNAc-(1->4)-Mur2Ac(oyl-L-Ala-D-isoglutaminyl-L-Lys-D-Ala-D-Ala)-di-trans,octa-cis-undecaprenyl diphosphate + phosphate + H(+) [RHEA:57932]
  beta-D-GlcNAc-(1->4)-Mur2Ac(oyl-L-Ala-gamma-D-Glu-L-Lys-D-Ala-D-Ala)-di-trans,octa-cis-undecaprenyl diphosphate + ATP = beta-D-GlcNAc-(1->4)-Mur2Ac(oyl-L-Ala-gamma-D-O-P-Glu-L-Lys-D-Ala-D-Ala)-di-trans,octa-cis-undecaprenyl diphosphate + ADP [RHEA:59488]
Other members. Genes: FD02_GL000636 (A0A0R1JPA8), FD02_GL000296 (A0A0R1JW99), murE (FD02_GL001888, A0A0R1K1J1), FD02_GL000765 (A0A0R1K205)
